Pathway: Measles - Gracilinanus agilis (agile gracile opossum)
KEGG pathway gas05162
Organism: Gracilinanus agilis (agile gracile opossum) (Eukaryotes > Animals > Mammals > Didelphimorphia)
Genes are placed on KEGG's reference pathway by orthology. The organism may not use every step.
Class: Human Diseases > Infectious disease: viral

Measles virus (MV) is highly contagious virus that leads infant death worldwide. Humans are the unique natural reservoir for this virus. MV infection is characterized by virus-induced immune suppression that can lead to increased susceptibility to secondary bacterial and viral infections. The P, V and C proteins act as virulence factors to suppress innate immune response in host by inhibiting signaling for both type I IFN induction and JAK/STAT-mediated interferon-stimulated gene (ISG) induction. Moreover,  H protein expressed on viral particles and binding to SLAM or CD46,  as well as N protein liberated from infected cells and interacting with Fc-gamma R, causes an inhibition of IL-12 synthesis in dendritic cells. IL-12 is a key cytokine inducing cellular immune responses to protect host from the harm caused by pathogenic infections.

Interactions and regulation (reference wiring, genes placed by orthology)
- Key: -> activation, -| inhibition, => induced expression, =| repressed expression, --- binding, -+- dissociation, ..> indirect effect, -/- lost interaction, ... state change.
- 123245324 [CD46] --- MSN
- IFIH1 -> MAVS
- MAVS -> TRAF3; CHUK/IKBKB/IKBKG
- TRAF3 -> the complex of IKBKE + TBK1
- the complex of IKBKE + TBK1 -> IRF3 (phosphorylation)
- IRF3 => 123231251 [IFNA] group (123231251 [IFNA], 123231252 [IFNA], 123231254 [IFNA], 123250404 [IFNA], 123250411 [IFNA], 123250422 [IFNA]); 123250431 [IFNB]
- CHUK/IKBKB/IKBKG -> NFKBIB/NFKBIA
- NFKB1/RELA => 123231251 [IFNA] group; 123250431 [IFNB]
- TLR2/TLR4 -> 123254147 [MYD88]
- 123254147 [MYD88] -> IRAK1/IRAK4
- IRAK1/IRAK4 -> TRAF6
- TRAF6 -> the complex of MAP3K7 + TAB2
- the complex of MAP3K7 + TAB2 -> CHUK/IKBKB/IKBKG (phosphorylation)
- the complex of MAP3K7 + TAB2 -> MAPK9/MAPK8/MAPK10 (indirect effect)
- MAPK9/MAPK8/MAPK10 -> JUN/FOS
- JUN/FOS => IL1A/IL1B; IL6; IL12A/IL12B
- TLR7/TLR9 -> 123254147 [MYD88]
- 123231252 [IFNA] group (123231251 [IFNA], 123231252 [IFNA], 123231254 [IFNA], 123250404 [IFNA], 123250411 [IFNA], 123250422 [IFNA], 123250431 [IFNB]) -> IFNAR1/IFNAR2
- IFNAR1/IFNAR2 --- JAK1/TYK2
- JAK1/TYK2 -> STAT1/STAT2 (phosphorylation)
- STAT1/STAT2 --- IRF9
- IRF9 => 123244976 [OAS]/123256874 [OAS]/123256875 [OAS]; ADAR; EIF2AK2
- RACK1 --- IFNAR1/IFNAR2; STAT1/STAT2
- TNFAIP3 -| TRAF6
- NFKB1/RELA => IL1A/IL1B; IL6; IL12A/IL12B
- EIF2AK2 phosphorylates EIF2S1
- RCHY1 -| TP53 (ubiquitination)
- TRADD -> FADD
- FADD -> 123240075 [CASP8]/123242697 [CASP8]
- 123240075 [CASP8]/123242697 [CASP8] -> CASP3 group (CASP3, 123232391 [CASP3], 123251883 [CASP3], 123252074 [CASP3], 123255551 [CASP3]); BID
- BID -> BAX; BAK1
- BAD -| BCL2; BCL2L1
- BCL2 -| BAX; BAK1
- 123239227 [CYC]/123250609 [CYC] -> CASP9
- CASP9 -> CASP3 group
- APAF1 -> CASP9
- CDKN1B -| the complex of CCND2 group (CCND2, CCND3, CCNE1, CCNE2, 123246605 [CCNE], 123251985 [CCNE]) + CDK4/CDK6/CDK2
- IL2 -> IL2RA/IL2RB/IL2RG
- IL2RA/IL2RB/IL2RG --- JAK1
- JAK1 -> STAT3/123243791 [STAT5A]/123245349 [STAT5B] (phosphorylation)
- CD28 -> PIK3R1 group (PIK3R1, PIK3CD, PIK3CB, PIK3CA, 123256513 [PIK3R1_2_3], 123256515 [PIK3R1_2_3]) (indirect effect)
- PIK3R1 group -> Phosphatidylinositol-3,4,5-trisphosphate
- Phosphatidylinositol-3,4,5-trisphosphate -> AKT1/AKT2/AKT3
- AKT1/AKT2/AKT3 -| GSK3B (phosphorylation)
- CBLB -| PIK3R1 group (ubiquitination)
- 123243617 [FCGR2B]/123245384 [FCGR2B] -| IL12A/IL12B (repression)

Genes
- PIK3CD (123240288): phosphatidylinositol 4,5-bisphosphate 3-kinase catalytic subunit delta isoform [K00922; EC 2.7.1.153]
- PIK3CB (123242322): phosphatidylinositol 4,5-bisphosphate 3-kinase catalytic subunit beta isoform isoform X1 [K00922; EC 2.7.1.153]
- PIK3CA (123242831): phosphatidylinositol 4,5-bisphosphate 3-kinase catalytic subunit alpha isoform [K00922; EC 2.7.1.153]
- APAF1 (123250560): apoptotic protease-activating factor 1 isoform X1 [K02084]
- CDK4 (123251284): cyclin-dependent kinase 4 [K02089; EC 2.7.11.22]
- CDK6 (123249650): cyclin-dependent kinase 6 [K02091; EC 2.7.11.22]
- BAD (123251373): bcl2-associated agonist of cell death [K02158]
- BAX (123242888): apoptosis regulator BAX isoform X1 [K02159]
- BCL2 (123238254): apoptosis regulator Bcl-2 [K02161]
- 123232391: caspase-3-like [K02187; EC 3.4.22.56]
- CASP3 (123251682): caspase-3 [K02187; EC 3.4.22.56]
- 123251883: caspase-3-like [K02187; EC 3.4.22.56]
- 123252074: caspase-3-like [K02187; EC 3.4.22.56]
- 123255551: caspase-3-like [K02187; EC 3.4.22.56]
- CDK2 (123248961): cyclin-dependent kinase 2 isoform X1 [K02206; EC 2.7.11.22]
- FADD (123256276): LOW QUALITY PROTEIN: FAS-associated death domain protein [K02373]
- NFKB1 (123252239): nuclear factor NF-kappa-B p105 subunit [K02580]
- NFKBIB (123240049): NF-kappa-B inhibitor beta [K02581]
- PIK3R1 (123236876): phosphatidylinositol 3-kinase regulatory subunit alpha isoform X1 [K02649]
- 123256513: phosphoinositide-3-kinase regulatory subunit alpha/beta/delta [K02649]
- 123256515: phosphoinositide-3-kinase regulatory subunit alpha/beta/delta [K02649]
- GSK3B (123242376): glycogen synthase kinase-3 beta isoform X1 [K03083; EC 2.7.11.26]
- CSNK2A2 (123236712): casein kinase II subunit alpha' [K03097; EC 2.7.11.1]
- CSNK2A1 (123237390): casein kinase II subunit alpha isoform X1 [K03097; EC 2.7.11.1]
- CSNK2B (123245101): casein kinase II subunit beta [K03115]
- TRADD (123233277): tumor necrosis factor receptor type 1-associated DEATH domain protein [K03171]
- TRAF3 (123233879): TNF receptor-associated factor 3 [K03174]
- TRAF6 (123251329): TNF receptor-associated factor 6 [K03175; EC 2.3.2.27]
- EIF2S1 (123237723): eukaryotic translation initiation factor 2 subunit 1 [K03237]
- EIF3H (123241153): eukaryotic translation initiation factor 3 subunit H [K03247]
- 123231136: LOW QUALITY PROTEIN: heat shock cognate 71 kDa protein-like [K03283]
- HSPA8 (123242128): heat shock cognate 71 kDa protein [K03283]
- 123245130: heat shock 70 kDa protein 1-like [K03283]
- 123245132: heat shock 70 kDa protein 1 [K03283]
- 123248853: LOW QUALITY PROTEIN: heat shock cognate 71 kDa protein-like [K03283]
- 123256386: heat shock 70 kDa protein 6-like [K03283]
- 123245324: membrane cofactor protein-like [K04007]
- FOS (123237804): proto-oncogene c-Fos [K04379]
- IL1A (123236271): interleukin-1 alpha [K04383]
- FASLG (123245896): LOW QUALITY PROTEIN: tumor necrosis factor ligand superfamily member 6 [K04389]
- 123240075: caspase-8-like [K04398; EC 3.4.22.61]
- 123242697: caspase-8-like [K04398; EC 3.4.22.61]
- CASP9 (123240973): caspase-9 [K04399; EC 3.4.22.62]
- TAB2 (123243627): TGF-beta-activated kinase 1 and MAP3K7-binding protein 2 [K04404]
- MAP3K7 (123247552): mitogen-activated protein kinase kinase kinase 7 isoform X1 [K04427; EC 2.7.11.25]
- MAPK9 (123237465): mitogen-activated protein kinase 9 isoform X1 [K04440; EC 2.7.11.24]
- MAPK8 (123238271): mitogen-activated protein kinase 8 [K04440; EC 2.7.11.24]
- MAPK10 (123251179): mitogen-activated protein kinase 10 isoform X1 [K04440; EC 2.7.11.24]
- JUN (123247656): transcription factor AP-1 isoform X1 [K04448]
- TP53 (123244534): cellular tumor antigen p53 [K04451]
- AKT1 (123237620): RAC-alpha serine/threonine-protein kinase [K04456; EC 2.7.11.1]
- AKT2 (123242998): RAC-beta serine/threonine-protein kinase isoform X1 [K04456; EC 2.7.11.1]
- AKT3 (123247425): RAC-gamma serine/threonine-protein kinase [K04456; EC 2.7.11.1]
- CHUK (123236476): inhibitor of nuclear factor kappa-B kinase subunit alpha [K04467; EC 2.7.11.10]
- IL1B (123234542): interleukin-1 beta [K04519]
- BCL2L1 (123237395): bcl-2-like protein 1 isoform X1 [K04570]
- STAT3 (123246960): signal transducer and activator of transcription 3 isoform X1 [K04692]
- IRF9 (123237973): interferon regulatory factor 9 isoform X1 [K04693]
- BID (123248687): BH3-interacting domain death agonist [K04726]
- 123254147: myeloid differentiation primary response protein MyD88 [K04729]
- IRAK1 (123253855): interleukin-1 receptor-associated kinase 1 [K04730; EC 2.7.11.1]
- IRAK4 (123248659): interleukin-1 receptor-associated kinase 4 [K04733; EC 2.7.11.1]
- NFKBIA (123235754): NF-kappa-B inhibitor alpha [K04734]
- RELA (123251290): transcription factor p65 isoform X1 [K04735]
- IL2RA (123250369): LOW QUALITY PROTEIN: interleukin-2 receptor subunit alpha [K05068]
- IL2RB (123249336): interleukin-2 receptor subunit beta [K05069]
- IL2RG (123254760): cytokine receptor common subunit gamma [K05070]
- IFNAR1 (123242450): interferon alpha/beta receptor 1 [K05130]
- IFNAR2 (123242449): interferon alpha/beta receptor 2 [K05131]
- TLR7 (123239684): toll-like receptor 7 [K05404]
- IL6 (123255152): interleukin-6 [K05405]
- IL12A (123242043): interleukin-12 subunit alpha [K05406]
- TBK1 (123250320): serine/threonine-protein kinase TBK1 [K05410; EC 2.7.11.10]
- IRF3 (123256113): interferon regulatory factor 3 [K05411]
- 123231251: interferon alpha-16-like [K05414]
- 123231252: interferon alpha-16-like [K05414]
- 123231254: interferon alpha-16-like [K05414]
- 123250404: interferon alpha-16-like [K05414]
- 123250411: interferon omega-1-like [K05414]
- 123250422: interferon omega-1-like [K05414]
- 123250431: interferon beta-like [K05415]
- IL12B (123235575): interleukin-12 subunit beta [K05425]
- IL2 (123251137): interleukin-2 [K05429]
- MSN (123253352): moesin [K05763]
- CD3D (123242099): T-cell surface glycoprotein CD3 delta chain [K06450]
- CD3E (123239093): T-cell surface glycoprotein CD3 epsilon chain [K06451]
- CD3G (123242100): T-cell surface glycoprotein CD3 gamma chain [K06452]
- CD28 (123241905): T-cell-specific surface glycoprotein CD28 [K06470]
- CD209 (123232296): CD209 antigen [K06563]
- 123256820: CD209 antigen-like protein C [K06563]
- CDKN1B (123248489): cyclin-dependent kinase inhibitor 1B [K06624]
- CCNE1 (123235321): G1/S-specific cyclin-E1 [K06626]
- CCNE2 (123240740): G1/S-specific cyclin-E2 [K06626]
- 123246605: G1/S-specific cyclin-E1 [K06626]
- 123251985: G1/S-specific cyclin-E1 [K06626]
- IKBKB (123233417): inhibitor of nuclear factor kappa-B kinase subunit beta [K07209; EC 2.7.11.10]
- IKBKG (123253779): NF-kappa-B essential modulator [K07210]
- IKBKE (123244187): inhibitor of nuclear factor kappa-B kinase subunit epsilon [K07211; EC 2.7.11.10]
- 123231691: Ras-related protein Rab-9A [K07899]
- RAB9A (123242546): Ras-related protein Rab-9A [K07899]
- RAB9B (123253592): Ras-related protein Rab-9B [K07900]
- 123239227: cytochrome c [K08738]
- 123250609: cytochrome c [K08738]
- BBC3 (123256076): bcl-2-binding component 3 isoform X1 [K10132]
- RCHY1 (123250986): RING finger and CHY zinc finger domain-containing protein 1 isoform X1 [K10144; EC 2.3.2.27]
- CCND2 (123250729): G1/S-specific cyclin-D2 [K10151]
- CCND3 (123245608): G1/S-specific cyclin-D3 isoform X1 [K10152]
- TLR2 (123251496): toll-like receptor 2 isoform X1 [K10159]
- TLR4 (123235393): toll-like receptor 4 [K10160]
- TLR9 (123230759): toll-like receptor 9 [K10161]
- JAK1 (123245763): tyrosine-protein kinase JAK1 [K11217; EC 2.7.10.2]
- TYK2 (123242249): non-receptor tyrosine-protein kinase TYK2 [K11219; EC 2.7.10.2]
- STAT1 (123242151): signal transducer and activator of transcription 1-alpha/beta [K11220]
- STAT2 (123250724): signal transducer and activator of transcription 2 [K11221]
- 123243791: signal transducer and activator of transcription 5A [K11223]
- 123245349: signal transducer and activator of transcription 5B [K11224]
- TNFAIP3 (123245639): tumor necrosis factor alpha-induced protein 3 [K11859; EC 3.4.19.12]
- 123243617: low affinity immunoglobulin gamma Fc region receptor II-b-like [K12560]
- 123245384: low affinity immunoglobulin gamma Fc region receptor II-b-like [K12560]
- IFIH1 (123241463): interferon-induced helicase C domain-containing protein 1 [K12647; EC 5.6.2.6]
- MAVS (123256022): mitochondrial antiviral-signaling protein isoform X1 [K12648]
- ADAR (123247778): double-stranded RNA-specific adenosine deaminase isoform X1 [K12968; EC 3.5.4.37]
- BAK1 (123243961): bcl-2 homologous antagonist/killer [K14021]
- 123244976: 2'-5'-oligoadenylate synthase 1-like [K14216; EC 2.7.7.84]
- 123256874: 2'-5'-oligoadenylate synthase 1-like [K14216; EC 2.7.7.84]
- 123256875: 2'-5'-oligoadenylate synthase 3-like [K14216; EC 2.7.7.84]
- RACK1 (123244908): receptor of activated protein C kinase 1 [K14753]
- EIF2AK2 (123237046): interferon-induced, double-stranded RNA-activated protein kinase [K16195; EC 2.7.11.1]
- CBLB (123242395): E3 ubiquitin-protein ligase CBL-B [K22517; EC 2.3.2.27]
